Membrane Lipid Metabolism in Methylosarcina fibrata AML C10
Subsystem of EMBL GEMs Methylosarcina fibrata AML C10, a genome-scale metabolic model of Methylosarcina fibrata AML C10. It holds 50 reactions and 19 genes.
The model file names no subsystems; reactions are grouped by the subsystem or pathway that their identifiers have in BiGG, VMH, KEGG or MetaCyc, so a group may be only a fragment of its pathway.

reaction | equation | compartment | EC | gene rule | PMID
ACOAD1f: Acyl-CoA dehydrogenase (butanoyl-CoA) | Butanoyl-CoA + Flavin adenine dinucleotide oxidized ⇌ Crotonoyl-CoA + Flavin adenine dinucleotide reduced | cytosol | 1.3.99.3 | WP_020565868.1 | -
ACOAD2f: Acyl-CoA dehydrogenase (hexanoyl-CoA) | Flavin adenine dinucleotide oxidized + Hexanoyl-CoA (n-C6:0CoA) ⇌ Flavin adenine dinucleotide reduced + Trans-Hex-2-enoyl-CoA | cytosol | 1.3.99.3 | WP_020565868.1 | -
ACOAD3f: Acyl-CoA dehydrogenase (octanoyl-CoA) | Flavin adenine dinucleotide oxidized + Octanoyl-CoA (n-C8:0CoA) ⇌ Flavin adenine dinucleotide reduced + Trans-Oct-2-enoyl-CoA | cytosol | 1.3.99.3 | WP_020565868.1 | -
ECOAH3: 3-hydroxyacyl-CoA dehydratase (3-hydroxyoctanoyl-CoA) | (S)-3-Hydroxyoctanoyl-CoA ⇌ H2O + Trans-Oct-2-enoyl-CoA | cytosol | 4.2.1.74 | - | -
ACOAD5f: Acyl-CoA dehydrogenase (dodecanoyl-CoA) | Dodecanoyl-CoA (n-C12:0CoA) + Flavin adenine dinucleotide oxidized → Trans-Dodec-2-enoyl-CoA + Flavin adenine dinucleotide reduced | cytosol | 1.3.99.3 | WP_020565868.1 | -
ECOAH5: 3-hydroxyacyl-CoA dehydratase (3-hydroxydodecanoyl-CoA) | (S)-3-Hydroxydodecanoyl-CoA ⇌ Trans-Dodec-2-enoyl-CoA + H2O | cytosol | 4.2.1.74 | - | -
ACOAD6f: Acyl-CoA dehydrogenase (tetradecanoyl-CoA) | Flavin adenine dinucleotide oxidized + Tetradecanoyl-CoA (n-C14:0CoA) ⇌ Flavin adenine dinucleotide reduced + Trans-Tetradec-2-enoyl-CoA | cytosol | 1.3.99.3 | WP_020565868.1 | -
CTECOAI6: 3-cis-2-trans-enoyl-CoA isomerase | Tetradecenoyl-CoA (n-C14:1CoA) ⇌ Trans-Tetradec-2-enoyl-CoA | cytosol | 5.3.3.8 | WP_083918292.1 | -
ECOAH6: 3-hydroxyacyl-CoA dehydratase (3-hydroxytetradecanoyl-CoA) | (S)-3-Hydroxytetradecanoyl-CoA ⇌ H2O + Trans-Tetradec-2-enoyl-CoA | cytosol | 4.2.1.74 | - | -
ACOAD8f: Acyl-CoA dehydrogenase (octadecanoyl-CoA) | Flavin adenine dinucleotide oxidized + Stearoyl-CoA (n-C18:0CoA) ⇌ Flavin adenine dinucleotide reduced + Trans-Octadec-2-enoyl-CoA | cytosol | - | WP_020565868.1 | -
CTECOAI8: 3-cis-2-trans-enoyl-CoA isomerase | Octadecenoyl-CoA (n-C18:1CoA) ⇌ Trans-Octadec-2-enoyl-CoA | cytosol | 5.3.3.8 | WP_083918292.1 | -
ECOAH8: 3-hydroxyacyl-CoA dehydratase (3-hydroxyoctadecanoyl-CoA) | (S)-3-Hydroxyoctadecanoyl-CoA ⇌ H2O + Trans-Octadec-2-enoyl-CoA | cytosol | 4.2.1.134 | - | -
CTECOAI7: 3-cis-2-trans-enoyl-CoA isomerase | Hexadecenoyl-CoA (n-C16:1CoA) ⇌ Trans-Hexadec-2-enoyl-CoA | cytosol | 5.3.3.8 | WP_083918292.1 | -
ACOAD7f: Acyl-CoA dehydrogenase (hexadecanoyl-CoA) | Flavin adenine dinucleotide oxidized + Palmitoyl-CoA (n-C16:0CoA) ⇌ Flavin adenine dinucleotide reduced + Trans-Hexadec-2-enoyl-CoA | cytosol | 1.3.99.3 | WP_020565868.1 | -
ECOAH7: 3-hydroxyacyl-CoA dehydratase (3-hydroxyhexadecanoyl-CoA) | (S)-3-Hydroxyhexadecanoyl-CoA ⇌ H2O + Trans-Hexadec-2-enoyl-CoA | cytosol | 4.2.1.74 | - | -
HACD8i: 3-hydroxyacyl-CoA dehydrogenase (3-oxooctadecanoyl-CoA) | (S)-3-Hydroxyoctadecanoyl-CoA + Nicotinamide adenine dinucleotide → 3-Oxooctadecanoyl-CoA + H+ + Nicotinamide adenine dinucleotide - reduced | cytosol | 1.1.1.35 | WP_083918292.1 | -
ACACT8r: Acetyl-CoA acyltransferase (hexadecanoyl-CoA), (r) | 3-Oxooctadecanoyl-CoA + Coenzyme A ⇌ Acetyl-CoA + Palmitoyl-CoA (n-C16:0CoA) | cytosol | - | WP_020565870.1 | -
ACACT1r: Acetyl-CoA C-acetyltransferase | 2 Acetyl-CoA ⇌ Acetoacetyl-CoA + Coenzyme A | cytosol | 2.3.1.9 | WP_020565870.1 | -
HACD1: 3-hydroxyacyl-CoA dehydrogenase (acetoacetyl-CoA) | Acetoacetyl-CoA + H+ + Nicotinamide adenine dinucleotide - reduced ⇌ (S)-3-Hydroxybutanoyl-CoA + Nicotinamide adenine dinucleotide | cytosol | 1.1.1.35 | - | -
HACD1i: 3-hydroxyacyl-CoA dehydrogenase (acetoacetyl-CoA) | (S)-3-Hydroxybutanoyl-CoA + Nicotinamide adenine dinucleotide → Acetoacetyl-CoA + H+ + Nicotinamide adenine dinucleotide - reduced | cytosol | 1.1.1.35 | WP_083918292.1 | -
KAT1: 3-ketoacyl-CoA thiolase | Acetoacetyl-CoA + Coenzyme A → 2 Acetyl-CoA | cytosol | 2.3.1.9 | WP_020565870.1 | -
ACACT2r: Acetyl-CoA C-acyltransferase (butanoyl-CoA) (r) | Acetyl-CoA + Butanoyl-CoA ⇌ 3-Oxohexanoyl-CoA + Coenzyme A | cytosol | 2.3.1.9 | WP_020565870.1 | -
HACD2: 3-hydroxyacyl-CoA dehydrogenase (3-oxohexanoyl-CoA) | 3-Oxohexanoyl-CoA + H+ + Nicotinamide adenine dinucleotide - reduced ⇌ (S)-3-Hydroxyhexanoyl-CoA + Nicotinamide adenine dinucleotide | cytosol | 1.1.1.35 | WP_020565869.1 | -
HACD2i: 3-hydroxyacyl-CoA dehydrogenase (3-oxohexanoyl-CoA) | (S)-3-Hydroxyhexanoyl-CoA + Nicotinamide adenine dinucleotide → 3-Oxohexanoyl-CoA + H+ + Nicotinamide adenine dinucleotide - reduced | cytosol | 1.1.1.35 | WP_083918292.1 | -
ACACT3r: Acetyl-CoA C-acyltransferase (hexanoyl-CoA) (r) | Acetyl-CoA + Hexanoyl-CoA (n-C6:0CoA) ⇌ 3-Oxooctanoyl-CoA + Coenzyme A | cytosol | 2.3.1.9 | WP_020565870.1 | -
HACD3: 3-hydroxyacyl-CoA dehydrogenase (3-oxooctanoyl-CoA) | 3-Oxooctanoyl-CoA + H+ + Nicotinamide adenine dinucleotide - reduced ⇌ (S)-3-Hydroxyoctanoyl-CoA + Nicotinamide adenine dinucleotide | cytosol | 1.1.1.35 | WP_020565869.1 | -
HACD3i: 3-hydroxyacyl-CoA dehydrogenase (3-oxooctanoyl-CoA) | (S)-3-Hydroxyoctanoyl-CoA + Nicotinamide adenine dinucleotide → 3-Oxooctanoyl-CoA + H+ + Nicotinamide adenine dinucleotide - reduced | cytosol | 1.1.1.35 | WP_083918292.1 | -
ACACT4r: Acetyl-CoA C-acyltransferase (octanoyl-CoA) (r) | Acetyl-CoA + Octanoyl-CoA (n-C8:0CoA) ⇌ 3-Oxodecanoyl-CoA + Coenzyme A | cytosol | 2.3.1.9 | WP_020565870.1 | -
HACD4: 3-hydroxyacyl-CoA dehydrogenase (3-oxodecanoyl-CoA) | 3-Oxodecanoyl-CoA + H+ + Nicotinamide adenine dinucleotide - reduced ⇌ (S)-3-Hydroxydecanoyl-CoA + Nicotinamide adenine dinucleotide | cytosol | 1.1.1.35 | WP_020565869.1 | -
HACD4i: 3-hydroxyacyl-CoA dehydrogenase (3-oxodecanoyl-CoA) | (S)-3-Hydroxydecanoyl-CoA + Nicotinamide adenine dinucleotide → 3-Oxodecanoyl-CoA + H+ + Nicotinamide adenine dinucleotide - reduced | cytosol | 1.1.1.35 | WP_083918292.1 | -
ACACT6r: Acetyl-CoA C-acyltransferase (dodecanoyl-CoA) (r) | Acetyl-CoA + Dodecanoyl-CoA (n-C12:0CoA) ⇌ 3-Oxotetradecanoyl-CoA + Coenzyme A | cytosol | 2.3.1.9 | WP_020565870.1 | -
HACD6: 3-hydroxyacyl-CoA dehydrogenase (3-oxotetradecanoyl-CoA) | 3-Oxotetradecanoyl-CoA + H+ + Nicotinamide adenine dinucleotide - reduced ⇌ (S)-3-Hydroxytetradecanoyl-CoA + Nicotinamide adenine dinucleotide | cytosol | 1.1.1.35 | WP_020565869.1 | -
HACD6i: 3-hydroxyacyl-CoA dehydrogenase (3-oxotetradecanoyl-CoA) | (S)-3-Hydroxytetradecanoyl-CoA + Nicotinamide adenine dinucleotide → 3-Oxotetradecanoyl-CoA + H+ + Nicotinamide adenine dinucleotide - reduced | cytosol | 1.1.1.35 | WP_083918292.1 | -
ACACT7r: Acetyl-CoA C-acyltransferase (tetradecanoyl-CoA) (r) | Acetyl-CoA + Tetradecanoyl-CoA (n-C14:0CoA) ⇌ 3-Oxohexadecanoyl-CoA + Coenzyme A | cytosol | 2.3.1.9 | WP_020565870.1 | -
HACD7: 3-hydroxyacyl-CoA dehydrogenase (3-oxohexadecanoyl-CoA) | 3-Oxohexadecanoyl-CoA + H+ + Nicotinamide adenine dinucleotide - reduced ⇌ (S)-3-Hydroxyhexadecanoyl-CoA + Nicotinamide adenine dinucleotide | cytosol | 1.1.1.35 | WP_020565869.1 | -
HACD7i: 3-hydroxyacyl-CoA dehydrogenase (3-oxohexadecanoyl-CoA) | (S)-3-Hydroxyhexadecanoyl-CoA + Nicotinamide adenine dinucleotide → 3-Oxohexadecanoyl-CoA + H+ + Nicotinamide adenine dinucleotide - reduced | cytosol | 1.1.1.35 | WP_083918292.1 | -
ACCOAC: Acetyl-CoA carboxylase | Acetyl-CoA + ATP + Bicarbonate → ADP + H+ + Malonyl-CoA + Phosphate | cytosol | 6.4.1.2 | WP_020562894.1 and WP_020564209.1 and WP_020564210.1 and WP_033411687.1 | -
MCOATA: Malonyl-CoA-ACP transacylase | Acyl carrier protein + Malonyl-CoA ⇌ Coenzyme A + Malonyl-[acyl-carrier protein] | cytosol | 2.3.1.86 | WP_020563276.1 or (WP_014148504.1 and WP_020563276.1) | -
C120SN: Fatty acid biosynthesis (n-C12:0) | Acetoacetyl-ACP + 14 H+ + 4 Malonyl-[acyl-carrier protein] + 10 Nicotinamide adenine dinucleotide phosphate - reduced → 4 Acyl carrier protein + 4 CO2 + Dodecanoyl-ACP (n-C12:0ACP) + 5 H2O + 10 Nicotinamide adenine dinucleotide phosphate | cytosol | - | (WP_020561447.1 and WP_020563277.1 and WP_020564108.1 and WP_026223470.1) or (WP_020563277.1 and WP_020564108.1 and WP_020564870.1 and WP_026223470.1) | -
ACOATA: Acetyl-CoA ACP transacylase | Acyl carrier protein + Acetyl-CoA ⇌ Acetyl-ACP + Coenzyme A | cytosol | 2.3.1.86 | WP_020561448.1 or WP_020563275.1 or WP_020564495.1 or (WP_014148504.1 and WP_020563275.1) | -
KAS14: Beta-ketoacyl-ACP synthase | Acetyl-ACP + H+ + Malonyl-[acyl-carrier protein] → Acyl carrier protein + Acetoacetyl-ACP + CO2 | cytosol | 2.3.1.86 | WP_020561448.1 or WP_020564495.1 or WP_026223470.1 | -
C140SN: Fatty acid biosynthesis (n-C14:0) | Acetoacetyl-ACP + 17 H+ + 5 Malonyl-[acyl-carrier protein] + 12 Nicotinamide adenine dinucleotide phosphate - reduced → 5 Acyl carrier protein + 5 CO2 + 6 H2O + Myristoyl-ACP (n-C14:0ACP) + 12 Nicotinamide adenine dinucleotide phosphate | cytosol | - | (WP_020561447.1 and WP_020563277.1 and WP_020564108.1 and WP_026223470.1) or (WP_020563277.1 and WP_020564108.1 and WP_020564870.1 and WP_026223470.1) | -
C160SN: Fatty acid biosynthesis (n-C16:0) | Acetoacetyl-ACP + 20 H+ + 6 Malonyl-[acyl-carrier protein] + 14 Nicotinamide adenine dinucleotide phosphate - reduced → 6 Acyl carrier protein + 6 CO2 + 7 H2O + 14 Nicotinamide adenine dinucleotide phosphate + Palmitoyl-ACP (n-C16:0ACP) | cytosol | - | (WP_020561447.1 and WP_020563277.1 and WP_020564108.1 and WP_026223470.1) or (WP_020563277.1 and WP_020564108.1 and WP_020564870.1 and WP_026223470.1) | -
KAS16: 3-hydroxy-myristoyl-ACP synthesis | Dodecanoyl-ACP (n-C12:0ACP) + 2 H+ + Malonyl-[acyl-carrier protein] + Nicotinamide adenine dinucleotide phosphate - reduced → (R)-3-Hydroxytetradecanoyl-[acyl-carrier protein] + Acyl carrier protein + CO2 + Nicotinamide adenine dinucleotide phosphate | cytosol | - | WP_020563277.1 and WP_026223470.1 | -
KAS15: Beta-ketoacyl-ACP synthase (2) | Acetyl-CoA + H+ + Malonyl-[acyl-carrier protein] → Acetoacetyl-ACP + CO2 + Coenzyme A | cytosol | 2.3.1.180 | WP_020562143.1 or WP_020563275.1 or WP_020564495.1 | -
MACPD: Malonyl-ACP decarboxylase | H+ + Malonyl-[acyl-carrier protein] → Acetyl-ACP + CO2 | cytosol | 4.1.1.87 | WP_020561448.1 or WP_020564495.1 | -
ACACT5r: Acetyl-CoA C-acyltransferase (decanoyl-CoA) (r) | 3-Oxododecanoyl-CoA + Coenzyme A → Acetyl-CoA + Decanoyl-CoA (n-C10:0CoA) | cytosol | 2.3.1.9 | WP_020565870.1 | -
ACOAD4f: Acyl-CoA dehydrogenase (decanoyl-CoA) | Decanoyl-CoA (n-C10:0CoA) + Flavin adenine dinucleotide oxidized ⇌ Trans-Dec-2-enoyl-CoA + Flavin adenine dinucleotide reduced | cytosol | 1.3.99.3 | WP_020565868.1 | -
HACD5: 3-hydroxyacyl-CoA dehydrogenase (3-oxododecanoyl-CoA) | 3-Oxododecanoyl-CoA + H+ + Nicotinamide adenine dinucleotide - reduced ⇌ (S)-3-Hydroxydodecanoyl-CoA + Nicotinamide adenine dinucleotide | cytosol | 1.1.1.35 | WP_020565869.1 | -
HACD5i: 3-hydroxyacyl-CoA dehydrogenase (3-oxododecanoyl-CoA) | (S)-3-Hydroxydodecanoyl-CoA + Nicotinamide adenine dinucleotide → 3-Oxododecanoyl-CoA + H+ + Nicotinamide adenine dinucleotide - reduced | cytosol | 1.1.1.35 | WP_083918292.1 | -